Ligases: forming carbon-oxygen bonds (EC 6.1) in the metabolic network rhea_PYRFU of Pyrococcus furiosus (strain ATCC 43587 / DSM 3638 / JCM 8422 / Vc1)

- tyrosine--tRNA ligase: tRNA(Tyr) + ATP + L-tyrosine <=> diphosphate + AMP + L-Tyrosyl-tRNA(Tyr) [generic compartment 1]. Genes: PF_RS04350. EC 6.1.1.1
- valine--tRNA ligase: tRNA(Val) + L-valine + ATP <=> diphosphate + AMP + L-Valyl-tRNA(Val) [generic compartment 1]. Genes: PF_RS01470. EC 6.1.1.9
- isoleucine--tRNA ligase: tRNA(Ile) + L-isoleucine + ATP <=> diphosphate + AMP + L-Isoleucyl-tRNA(Ile) [generic compartment 1]. Genes: ileS. EC 6.1.1.5
- asparagine--tRNA ligase: tRNA(Asn) + L-asparagine + ATP <=> diphosphate + AMP + L-Asparaginyl-tRNA(Asn) [generic compartment 1]. Genes: asnS. EC 6.1.1.22
- leucine--tRNA ligase: tRNA(Leu) + L-leucine + ATP <=> diphosphate + AMP + L-Leucyl-tRNA(Leu) [generic compartment 1]. Genes: leuS. EC 6.1.1.4
- serine--tRNA ligase: tRNA(Ser) + ATP + L-serine <=> L-seryl-tRNA(Ser) + diphosphate + AMP [generic compartment 1]. Genes: serS. EC 6.1.1.11
- alanine--tRNA ligase: tRNA(Ala) + L-alanine + ATP <=> diphosphate + AMP + L-Alanyl-tRNA(Ala) [generic compartment 1]. Genes: alaS. EC 6.1.1.7
- methionine--tRNA ligase: tRNA(Met) + ATP + L-methionine <=> diphosphate + AMP + L-Methionyl-tRNA (Met) [generic compartment 1]. Genes: metG. EC 6.1.1.10
- proline--tRNA ligase: tRNA(Pro) + L-proline + ATP <=> diphosphate + AMP + L-Prolyl-tRNA(Pro) [generic compartment 1]. Genes: proS. EC 6.1.1.15
- glycine--tRNA ligase: tRNA(Gly) + ATP + glycine <=> diphosphate + AMP + Glycyl-tRNA(Gly) [generic compartment 1]. Genes: glyS. EC 6.1.1.14
- histidine--tRNA ligase: tRNA(His) + L-histidine + ATP <=> diphosphate + AMP + L-Histidyl-tRNA(His) [generic compartment 1]. Genes: hisS. EC 6.1.1.21
- cysteine--tRNA ligase: tRNA(Cys) + ATP + L-cysteine <=> diphosphate + AMP + L-Cysteinyl-tRNA(Cys) [generic compartment 1]. Genes: cysS. EC 6.1.1.16
- phenylalanine--tRNA ligase: tRNA(Phe) + ATP + L-phenylalanine <=> diphosphate + AMP + L-Phenylalanyl-tRNA(Phe) [generic compartment 1]. Genes: pheS or pheT. EC 6.1.1.20
- aspartate--tRNA ligase: tRNA(Asp) + L-aspartate + ATP <=> diphosphate + AMP + L-Aspartyl-tRNA(Asp) [generic compartment 1]. Genes: aspS. EC 6.1.1.12
- arginine--tRNA ligase: tRNA(Arg) + ATP + L-arginine <=> diphosphate + AMP + L-Arginyl-tRNA(Arg) [generic compartment 1]. Genes: PF_RS06920. EC 6.1.1.19
- lysine--tRNA ligase: L-lysyl-tRNA(Lys) + diphosphate + AMP <=> tRNA(Lys) + L-lysine + ATP [generic compartment 1]. Genes: lysS. EC 6.1.1.6
- glutamate--tRNA ligase: tRNA(Glu) + ATP + L-glutamate <=> diphosphate + AMP + L-Glutamyl-tRNA(Glu) [generic compartment 1]. Genes: PF_RS08855. EC 6.1.1.17
- tryptophan--tRNA ligase: tRNA(Trp) + L-tryptophan + ATP <=> diphosphate + AMP + L-Tryptophanyl-tRNA(Trp) [generic compartment 1]. Genes: PF_RS01220. EC 6.1.1.2
- threonine--tRNA ligase: tRNA(Thr) + ATP + L-threonine <=> diphosphate + AMP + L-Threonyl-tRNA(Thr) [generic compartment 1]. Genes: PF_RS06755. EC 6.1.1.3
- serine--tRNA ligase: tRNA(Sec) + ATP + L-serine <=> L-seryl-tRNA(Sec) + diphosphate + AMP [generic compartment 1]. Genes: serS. EC 6.1.1.11
